Receptor: NECTIN4
Organism: Bos taurus
Protein name: Nectin-4

Ligands in cell-cell communication lists:
1. NECTIN1: listed by ConnectomeDB2025; inferred from the human pair; PMID 11544254, 12011057